Glycogen biosynthesis in Nocardioides currus

Class: Glycan biosynthesis. Proteins placed by automatic annotation (unreviewed entries).

Member: glucose-1-phosphate adenylyltransferase (EC 2.7.7.27). Genes: glgC (C7S10_20625, A0A2R7YRU8)
  alpha-D-glucose 1-phosphate + ATP + H(+) = ADP-alpha-D-glucose + diphosphate [RHEA:12120]
Member: maltokinase (EC 2.7.1.175). Genes: C7S10_14620 (A0A2R7YWU9)
  D-maltose + ATP = alpha-maltose 1-phosphate + ADP + H(+) [RHEA:31915]
Other members. Genes: glgB (C7S10_14615, A0A2R7YVF7)
